# Pyrimidine metabolism - Brevibacillus humidisoli
KEGG pathway bhui00240
Organism: Brevibacillus humidisoli (Prokaryotes > Bacteria > Bacilli > Brevibacillus)
Derived from the reference map by orthology, which does not show that the pathway is active here.
Class: Metabolism > Nucleotide metabolism

[Pyrimidine degradation, uracil => beta-alanine, thymine => 3-aminoisobutanoate (module M00046, complete in this genome)]
Step 1: Uracil <=> 5,6-Dihydrouracil. 5,6-Dihydrouracil + NAD+ <=> Uracil + NADH + H+ (R00977, EC 1.3.1.1). Catalysed by dihydropyrimidine dehydrogenase (NAD+) subunit PreT: LOK74_07380; dihydropyrimidine dehydrogenase (NAD+) subunit PreA: preA (LOK74_07385).
Step 2: 5,6-Dihydrouracil <=> 3-Ureidopropionate. 5,6-Dihydrouracil + H2O <=> 3-Ureidopropionate (R02269, EC 3.5.2.2). Catalysed by dihydropyrimidinase: hydA (LOK74_07390).
Step 3: 3-Ureidopropionate => beta-Alanine. 3-Ureidopropionate + H2O <=> beta-Alanine + CO2 + Ammonia (R00905, EC 3.5.1.6). Catalysed by beta-ureidopropionase: LOK74_07395.
Step 4: New starting compound: Thymine <=> (R)-5,6-Dihydrothymine. (R)-5,6-Dihydrothymine + NAD+ <=> Thymine + NADH + H+ (R11026, EC 1.3.1.1). Catalysed by dihydropyrimidine dehydrogenase (NAD+) subunit PreT: LOK74_07380; dihydropyrimidine dehydrogenase (NAD+) subunit PreA: preA.
Step 5: (R)-5,6-Dihydrothymine <=> (R)-3-Ureidoisobutyrate. (R)-5,6-Dihydrothymine + H2O <=> (R)-3-Ureidoisobutyrate (R03055, EC 3.5.2.2). Catalysed by dihydropyrimidinase: hydA.
Step 6: (R)-3-Ureidoisobutyrate => (R)-3-Amino-2-methylpropanoate. (R)-3-Ureidoisobutyrate + H2O <=> (R)-3-Amino-2-methylpropanoate + CO2 + Ammonia (R04666, EC 3.5.1.6). Catalysed by beta-ureidopropionase: LOK74_07395.

[Pyrimidine deoxyribonucleotide biosynthesis, UDP => dTTP (module M00938, complete in this genome)]
Step 1: UDP => dUDP. dUDP + Thioredoxin disulfide + H2O <=> Thioredoxin + UDP (R02018, EC 1.17.4.1). Catalysed by ribonucleoside-diphosphate reductase alpha chain: nrdE (LOK74_22655); ribonucleoside-diphosphate reductase beta chain: nrdF (LOK74_22660).
Step 2: dUDP <=> dUTP. ATP + dUDP <=> ADP + dUTP (R02331, EC 2.7.4.6). Catalysed by nucleoside-diphosphate kinase: ndk (LOK74_09915).
Step 3: dUTP => dUMP. dUTP + H2O <=> dUMP + Diphosphate (R02100, EC 3.6.1.23). Catalysed by dUTP diphosphatase: dut (LOK74_06690).
Step 4: dUMP => dTMP. dUMP + 5,10-Methylenetetrahydrofolate <=> Dihydrofolate + dTMP (R02101, EC 2.1.1.45). Catalysed by thymidylate synthase: LOK74_07065.
Step 5: dTMP => dTDP. ATP + dTMP <=> ADP + dTDP (R02094, EC 2.7.4.9). Catalysed by dTMP kinase: tmk (LOK74_21225).
Step 6: dTDP <=> dTTP. ATP + dTDP <=> ADP + dTTP (R02093, EC 2.7.4.6). Catalysed by nucleoside-diphosphate kinase: ndk.

[Pyrimidine ribonucleotide biosynthesis, UMP => UDP/UTP,CDP/CTP (module M00052, complete in this genome)]
Step 1: UMP <=> UDP. ATP + UMP <=> ADP + UDP (R00158, EC 2.7.4.22). Catalysed by uridylate kinase: pyrH (LOK74_06570).
Step 2: UDP <=> UTP. ATP + UDP <=> ADP + UTP (R00156, EC 2.7.4.6). Catalysed by nucleoside-diphosphate kinase: ndk.
Step 3: UTP => CTP. ATP + UTP + Ammonia <=> ADP + Orthophosphate + CTP (R00571, EC 6.3.4.2). Catalysed by CTP synthase: LOK74_19535. Alternatively: ATP + UTP + L-Glutamine + H2O <=> ADP + Orthophosphate + CTP + L-Glutamate (R00573, EC 6.3.4.2). Catalysed by CTP synthase: LOK74_19535.
Step 4: CTP <=> CDP. ATP + CDP <=> ADP + CTP (R00570, EC 2.7.4.6). Catalysed by nucleoside-diphosphate kinase: ndk.

[Deoxyribonucleotide biosynthesis, ADP/GDP/CDP/UDP => dATP/dGTP/dCTP/dUTP (module M00053, complete in this genome)]
Step 1: ADP => dADP. dADP + Thioredoxin disulfide + H2O <=> Thioredoxin + ADP (R02017, EC 1.17.4.1). Catalysed by ribonucleoside-diphosphate reductase alpha chain: nrdE; ribonucleoside-diphosphate reductase beta chain: nrdF.
Step 2: dADP => dATP. ATP + dADP <=> ADP + dATP (R01137, EC 2.7.4.6). Catalysed by nucleoside-diphosphate kinase: ndk.
Step 3: New starting compound: GDP => dGDP. dGDP + Thioredoxin disulfide + H2O <=> GDP + Thioredoxin (R02019, EC 1.17.4.1). Catalysed by ribonucleoside-diphosphate reductase alpha chain: nrdE; ribonucleoside-diphosphate reductase beta chain: nrdF.
Step 4: dGDP => dGTP. ATP + dGDP <=> ADP + dGTP (R01857, EC 2.7.4.6). Catalysed by nucleoside-diphosphate kinase: ndk.
Step 5: New starting compound: CDP => dCDP. dCDP + Thioredoxin disulfide + H2O <=> Thioredoxin + CDP (R02024, EC 1.17.4.1). Catalysed by ribonucleoside-diphosphate reductase alpha chain: nrdE; ribonucleoside-diphosphate reductase beta chain: nrdF.
Step 6: dCDP <=> dCTP. ATP + dCDP <=> ADP + dCTP (R02326, EC 2.7.4.6). Catalysed by nucleoside-diphosphate kinase: ndk.
Step 7: New starting compound: UDP => dUDP. Reaction R02018 (nrdE, nrdF), as in step 1 of module M00938.
Step 8: dUDP <=> dUTP. Reaction R02331 (ndk), as in step 2 of module M00938.

[De novo pyrimidine biosynthesis, glutamine (+ PRPP) => UMP (module M00051, partly present)]
Step 1: L-Glutamine => Carbamoyl phosphate. 2 ATP + L-Glutamine + HCO3- + H2O <=> 2 ADP + Orthophosphate + L-Glutamate + Carbamoyl phosphate (R00575, EC 6.3.5.5). Catalysed by carbamoyl-phosphate synthase large subunit: carB (LOK74_05545), LOK74_08450, carB (LOK74_18545); carbamoyl-phosphate synthase small subunit: carA (LOK74_05540), LOK74_18550.
Step 2: Carbamoyl phosphate => N-Carbamoyl-L-aspartate. Carbamoyl phosphate + L-Aspartate <=> Orthophosphate + N-Carbamoyl-L-aspartate (R01397, EC 2.1.3.2). Catalysed by aspartate carbamoyltransferase catalytic subunit: LOK74_05530.
Step 3: N-Carbamoyl-L-aspartate <=> (S)-Dihydroorotate. (S)-Dihydroorotate + H2O <=> N-Carbamoyl-L-aspartate (R01993, EC 3.5.2.3). Catalysed by dihydroorotase: LOK74_05535, LOK74_13595.
Step 4: (S)-Dihydroorotate <=> Orotate. (S)-Dihydroorotate + Quinone <=> Orotate + Hydroquinone (R01868, EC 1.3.5.2). Catalysed by dihydroorotate dehydrogenase: LOK74_17190. Alternatively: (S)-Dihydroorotate + NAD+ <=> Orotate + H+ + NADH (R01869, EC 1.3.1.14). Catalysed by dihydroorotate dehydrogenase electron transfer subunit: LOK74_04620; dihydroorotate dehydrogenase (NAD+) catalytic subunit: LOK74_04625.
Step 5: Orotate + 5-Phospho-alpha-D-ribose 1-diphosphate <=> Orotidine 5'-phosphate. Orotidine 5'-phosphate + Diphosphate <=> Orotate + 5-Phospho-alpha-D-ribose 1-diphosphate (R01870, EC 2.4.2.10). Catalysed by orotate phosphoribosyltransferase: pyrE (LOK74_05555).
Step 6: Orotidine 5'-phosphate => UMP. Orotidine 5'-phosphate <=> UMP + CO2 (R00965, EC 4.1.1.23). Catalysed by orotidine-5'-phosphate decarboxylase: pyrF (LOK74_05550).

[Further reactions]
  Uracil => UMP. UMP + Diphosphate <=> Uracil + 5-Phospho-alpha-D-ribose 1-diphosphate (R00966, EC 2.4.2.9). Catalysed by uracil phosphoribosyltransferase: upp (LOK74_19415); pyrimidine operon attenuation protein / uracil phosphoribosyltransferase: pyrR (LOK74_05520).
  UMP => Uridine. UMP + H2O <=> Uridine + Orthophosphate (R00963, EC 3.1.3.5). Catalysed by 5'/3'-nucleotidase: surE (LOK74_03940), surE (LOK74_12545); 5'-nucleotidase / UDP-sugar diphosphatase: LOK74_13395.
  Uridine => UMP. ATP + Uridine <=> ADP + UMP (R00964, EC 2.7.1.48). Catalysed by uridine kinase: udk (LOK74_12865).
  Uracil <=> Pseudouridine 5'-phosphate. Uracil + D-Ribose 5-phosphate <=> Pseudouridine 5'-phosphate + H2O (R01055, EC 4.2.1.70). Catalysed by pseudouridylate synthase: LOK74_03795.
  Uridine => UMP. UTP + Uridine <=> UDP + UMP (R00967). Catalysed by uridine kinase: udk.
  Uridine => UMP. GTP + Uridine <=> GDP + UMP (R00968, EC 2.7.1.48). Catalysed by uridine kinase: udk.
  Uridine => UMP. ITP + Uridine <=> IDP + UMP (R00970). Catalysed by uridine kinase: udk.
  Uridine <=> Uracil. Uridine + Orthophosphate <=> Uracil + alpha-D-Ribose 1-phosphate (R01876, EC 2.4.2.2, 2.4.2.3). Catalysed by pyrimidine-nucleoside phosphorylase: LOK74_10395; uridine phosphorylase: LOK74_15695.
  Uridine => UMP. dGTP + Uridine <=> dGDP + UMP (R01880). Catalysed by uridine kinase: udk.
  Uridine => UMP. dTTP + Uridine <=> dTDP + UMP (R02097). Catalysed by uridine kinase: udk.
  Uridine => UMP. dCTP + Uridine <=> dCDP + UMP (R02327). Catalysed by uridine kinase: udk.
  Uridine => UMP. dUTP + Uridine <=> dUDP + UMP (R02332). Catalysed by uridine kinase: udk.
  dUMP => dUDP. ATP + dUMP <=> ADP + dUDP (R02098, EC 2.7.4.9). Catalysed by dTMP kinase: tmk.
  dUMP => Deoxyuridine. dUMP + H2O <=> Deoxyuridine + Orthophosphate (R02102, EC 3.1.3.5). Catalysed by 5'/3'-nucleotidase: surE; 5'-nucleotidase / UDP-sugar diphosphatase: LOK74_13395.
  Deoxyuridine => dUMP. ATP + Deoxyuridine <=> ADP + dUMP (R02099, EC 2.7.1.21). Catalysed by thymidine kinase: LOK74_19485.
  Deoxyuridine <=> Uracil. Deoxyuridine + Orthophosphate <=> Uracil + 2-Deoxy-D-ribose 1-phosphate (R02484, EC 2.4.2.2, 2.4.2.3). Catalysed by pyrimidine-nucleoside phosphorylase: LOK74_10395; uridine phosphorylase: LOK74_15695.
  dTMP => Thymidine. dTMP + H2O <=> Thymidine + Orthophosphate (R01569, EC 3.1.3.5). Catalysed by 5'/3'-nucleotidase: surE; 5'-nucleotidase / UDP-sugar diphosphatase: LOK74_13395.
  Thymidine => dTMP. ATP + Thymidine <=> ADP + dTMP (R01567, EC 2.7.1.21). Catalysed by thymidine kinase: LOK74_19485.
  Thymidine <=> Thymine + 2-Deoxy-D-ribose 1-phosphate. Thymidine + Orthophosphate <=> Thymine + 2-Deoxy-D-ribose 1-phosphate (R01570, EC 2.4.2.2). Catalysed by pyrimidine-nucleoside phosphorylase: LOK74_10395.
  dTTP => dTMP. dTTP + H2O <=> dTMP + Diphosphate (R11323, EC 3.6.1.-). Catalysed by nucleoside triphosphate pyrophosphatase: LOK74_13325.
  UTP => UMP. UTP + H2O <=> UMP + Diphosphate (R00662, EC 3.6.1.-). Catalysed by nucleoside triphosphate pyrophosphatase: LOK74_13325.
  CTP => CMP. CTP + H2O <=> CMP + Diphosphate (R00515, EC 3.6.1.-). Catalysed by nucleoside triphosphate pyrophosphatase: LOK74_13325.
  Cytosine <=> Cytidine. Cytidine + Orthophosphate <=> Cytosine + alpha-D-Ribose 1-phosphate (R02296, EC 2.4.2.2). Catalysed by pyrimidine-nucleoside phosphorylase: LOK74_10395.
  Cytidine => CMP. ATP + Cytidine <=> ADP + CMP (R00513, EC 2.7.1.48). Catalysed by uridine kinase: udk.
  CMP => Cytidine. CMP + H2O <=> Cytidine + Orthophosphate (R00511, EC 3.1.3.5). Catalysed by 5'/3'-nucleotidase: surE; 5'-nucleotidase / UDP-sugar diphosphatase: LOK74_13395.
  Cytidine => CMP. UTP + Cytidine <=> UDP + CMP (R00516). Catalysed by uridine kinase: udk.
  CMP <=> CDP. ATP + CMP <=> ADP + CDP (R00512, EC 2.7.4.25). Catalysed by CMP/dCMP kinase: cmk (LOK74_10060).
  dCMP => Deoxycytidine. dCMP + H2O <=> Deoxycytidine + Orthophosphate (R01664, EC 3.1.3.5). Catalysed by 5'/3'-nucleotidase: surE; 5'-nucleotidase / UDP-sugar diphosphatase: LOK74_13395.
  Deoxycytidine => dCMP. ATP + Deoxycytidine <=> ADP + dCMP (R01666, EC 2.7.1.74). Catalysed by deoxyadenosine/deoxycytidine kinase: LOK74_11575.
  dCMP <=> dCDP. ATP + dCMP <=> ADP + dCDP (R01665, EC 2.7.4.25). Catalysed by CMP/dCMP kinase: cmk.
  2'-Deoxy-5-hydroxymethylcytidine-5'-diphosphate => 2'-Deoxy-5-hydroxymethylcytidine-5'-triphosphate. 2'-Deoxy-5-hydroxymethylcytidine-5'-diphosphate + ATP <=> 2'-Deoxy-5-hydroxymethylcytidine-5'-triphosphate + ADP (R00139, EC 2.7.4.6). Catalysed by nucleoside-diphosphate kinase: ndk.
  Deoxycytidine => Deoxyuridine. Deoxycytidine + H2O <=> Deoxyuridine + Ammonia (R02485, EC 3.5.4.5). Catalysed by cytidine deaminase: LOK74_12045.
  Cytidine => CMP. GTP + Cytidine <=> GDP + CMP (R00517, EC 2.7.1.48). Catalysed by uridine kinase: udk.
  Cytidine => CMP. dATP + Cytidine <=> dADP + CMP (R01548). Catalysed by uridine kinase: udk.
  Cytidine => Uridine. Cytidine + H2O <=> Uridine + Ammonia (R01878, EC 3.5.4.5). Catalysed by cytidine deaminase: LOK74_12045.
  Cytidine => CMP. dGTP + Cytidine <=> dGDP + CMP (R02091). Catalysed by uridine kinase: udk.
  Cytidine => CMP. dCTP + Cytidine <=> dCDP + CMP (R02371). Catalysed by uridine kinase: udk.
  Cytidine => CMP. dUTP + Cytidine <=> dUDP + CMP (R02372). Catalysed by uridine kinase: udk.
  2',3'-Cyclic UMP => 3'-UMP. 2',3'-Cyclic UMP + H2O <=> 3'-UMP (R03538, EC 3.1.4.16). Catalysed by 2',3'-cyclic-nucleotide 2'-phosphodiesterase / 3'-nucleotidase: LOK74_13190; 2',3'-cyclic-nucleotide 2'-phosphodiesterase: LOK74_06870.
  3'-UMP => Uridine. 3'-UMP + H2O <=> Uridine + Orthophosphate (R01877, EC 3.1.3.6). Catalysed by 2',3'-cyclic-nucleotide 2'-phosphodiesterase / 3'-nucleotidase: LOK74_13190; 5'/3'-nucleotidase: surE.
  2',3'-Cyclic CMP => 3'-CMP. 2',3'-Cyclic CMP + H2O <=> 3'-CMP (R03929, EC 3.1.4.16). Catalysed by 2',3'-cyclic-nucleotide 2'-phosphodiesterase / 3'-nucleotidase: LOK74_13190; 2',3'-cyclic-nucleotide 2'-phosphodiesterase: LOK74_06870.
  3'-CMP => Cytidine. 3'-CMP + H2O <=> Cytidine + Orthophosphate (R02370, EC 3.1.3.6). Catalysed by 2',3'-cyclic-nucleotide 2'-phosphodiesterase / 3'-nucleotidase: LOK74_13190; 5'/3'-nucleotidase: surE.

[Compounds on the reference map, across all species]
UDP; DNA; RNA; CMP; CTP; L-Glutamine; UTP; Urea; beta-Alanine; UMP; Uracil; CDP; 5-Phospho-alpha-D-ribose 1-diphosphate; Carbamoyl phosphate; Thymine; Thymidine; 3-Oxopropanoate; dCMP; Orotate; Uridine; (S)-Dihydroorotate; dTDP; dTMP; dUMP; Cytosine; Malonate; 5,6-Dihydrouracil; N-Carbamoyl-L-aspartate; dCTP; dTTP; dUTP; Cytidine; Deoxyuridine; 2-Deoxy-D-ribose 1-phosphate; dCDP; Barbiturate; Deoxycytidine; 3',5'-Cyclic CMP; 3-Hydroxypropanoate; Orotidine 5'-phosphate; Pseudouridine 5'-phosphate; (R)-3-Amino-2-methylpropanoate; dUDP; 3'-UMP; Carbamate; Pseudouridine; Methylmalonate; 2',3'-Cyclic CMP; 2',3'-Cyclic UMP; 5-Methylcytosine; 3-Ureidopropionate; 5-Hydroxymethyldeoxycytidylate; 5-Methylbarbiturate; 3'-CMP; P1,P4-Bis(5'-uridyl) tetraphosphate; 2'-Deoxy-5-hydroxymethylcytidine-5'-diphosphate; 2'-Deoxy-5-hydroxymethylcytidine-5'-triphosphate; 3-Oxo-3-ureidopropanoate; (Z)-3-Ureidoacrylate peracid; (Z)-3-Peroxyaminoacrylate; Aminoacrylate; Ureidoacrylate; 3-Oxo-3-ureidoisobutyrate; (R)-5,6-Dihydrothymine; (R)-3-Ureidoisobutyrate; 3',5'-Cyclic UMP

[Modules complete in this genome]
  Pyrimidine degradation, uracil => beta-alanine, thymine => 3-aminoisobutanoate (M00046)
  Pyrimidine ribonucleotide biosynthesis, UMP => UDP/UTP,CDP/CTP (M00052)
  Deoxyribonucleotide biosynthesis, ADP/GDP/CDP/UDP => dATP/dGTP/dCTP/dUTP (M00053)
  Pyrimidine deoxyribonucleotide biosynthesis, UDP => dTTP (M00938)

[Related pathways]
  Pentose phosphate pathway; Arginine biosynthesis; Alanine, aspartate and glutamate metabolism; Valine, leucine and isoleucine degradation; beta-Alanine metabolism
